# Glycolysis / Gluconeogenesis - Hwangdonia lutea
KEGG pathway hws00010
Organism: Hwangdonia lutea (Prokaryotes > Bacteria > Bacteroidota > Hwangdonia)
The steps and any description are KEGG's general ones. This genome's genes are matched to them by orthology.
Only part of this genome's gene assignments is listed here.
Class: Metabolism > Carbohydrate metabolism

Glycolysis (Embden-Meyerhof pathway), glucose => pyruvate (module M00001, complete in this genome)
1) alpha-D-Glucose => alpha-D-Glucose 6-phosphate. ATP + alpha-D-Glucose <=> ADP + alpha-D-Glucose 6-phosphate (R01786, EC 2.7.1.2). Catalysed by glucokinase: RNZ46_14245.
2) alpha-D-Glucose 6-phosphate <=> D-Fructose 6-phosphate (R13199, EC 5.3.1.9). Catalysed by glucose-6-phosphate isomerase: pgi (RNZ46_05585).
3) D-Fructose 6-phosphate => D-Fructose 1,6-bisphosphate. ATP + D-Fructose 6-phosphate <=> ADP + D-Fructose 1,6-bisphosphate (R00756, EC 2.7.1.11). Catalysed by 6-phosphofructokinase 1: pfkA (RNZ46_16070).
4) D-Fructose 1,6-bisphosphate <=> Glycerone phosphate + D-Glyceraldehyde 3-phosphate (R01068, EC 4.1.2.13). Catalysed by fructose-bisphosphate aldolase, class II: fbaA (RNZ46_09920).
5) Glycerone phosphate <=> D-Glyceraldehyde 3-phosphate. D-Glyceraldehyde 3-phosphate <=> Glycerone phosphate (R01015, EC 5.3.1.1). Catalysed by triosephosphate isomerase (TIM): tpiA (RNZ46_10710).
6) D-Glyceraldehyde 3-phosphate <=> 3-Phospho-D-glyceroyl phosphate. Reaction R01061 or R01063.
7) 3-Phospho-D-glyceroyl phosphate <=> 3-Phospho-D-glycerate. Reaction R01512.
8) 3-Phospho-D-glycerate <=> 2-Phospho-D-glycerate. 2-Phospho-D-glycerate <=> 3-Phospho-D-glycerate (R01518, EC 5.4.2.12). Catalysed by 2,3-bisphosphoglycerate-independent phosphoglycerate mutase: gpmI (RNZ46_10110).
9) 2-Phospho-D-glycerate <=> Phosphoenolpyruvate. 2-Phospho-D-glycerate <=> Phosphoenolpyruvate + H2O (R00658, EC 4.2.1.11). Catalysed by enolase 1/2/3: eno (RNZ46_09655).
10) Phosphoenolpyruvate => Pyruvate. ATP + Pyruvate <=> ADP + Phosphoenolpyruvate (R00200, EC 2.7.1.40). Catalysed by pyruvate kinase: pyk (RNZ46_05965).

Gluconeogenesis, oxaloacetate => fructose-6P (module M00003, complete in this genome)
1) Oxaloacetate => Phosphoenolpyruvate. ATP + Oxaloacetate <=> ADP + Phosphoenolpyruvate + CO2 (R00341, EC 4.1.1.49). Catalysed by phosphoenolpyruvate carboxykinase (ATP): pckA (RNZ46_00160), pckA (RNZ46_07810).
2) Phosphoenolpyruvate <=> 2-Phospho-D-glycerate. Reaction R00658 (eno), as in step 9 of module M00001.
3) 2-Phospho-D-glycerate <=> 3-Phospho-D-glycerate. Reaction R01518 (gpmI), as in step 8 of module M00001.
4) 3-Phospho-D-glycerate <=> 3-Phospho-D-glyceroyl phosphate. Reaction R01512.
5) 3-Phospho-D-glyceroyl phosphate <=> D-Glyceraldehyde 3-phosphate. Reaction R01061 or R01063.
6) D-Glyceraldehyde 3-phosphate <=> Glycerone phosphate. Reaction R01015 (tpiA), as in step 5 of module M00001.
7) Glycerone phosphate + D-Glyceraldehyde 3-phosphate <=> D-Fructose 1,6-bisphosphate. Reaction R01068 (fbaA), as in step 4 of module M00001.
8) D-Fructose 1,6-bisphosphate => D-Fructose 6-phosphate. D-Fructose 1,6-bisphosphate + H2O <=> D-Fructose 6-phosphate + Orthophosphate (R00762, EC 3.1.3.11). Catalysed by fructose-1,6-bisphosphatase I: fbp (RNZ46_08155).

Pyruvate oxidation, pyruvate => acetyl-CoA (module M00307, complete in this genome)
1) Pyruvate + Thiamin diphosphate => 2-(alpha-Hydroxyethyl)thiamine diphosphate. Pyruvate + Thiamin diphosphate <=> 2-(alpha-Hydroxyethyl)thiamine diphosphate + CO2 (R00014, EC 1.2.4.1). Catalysed by pyruvate dehydrogenase E1 component subunit alpha: pdhA (RNZ46_03960); pyruvate dehydrogenase E1 component subunit beta: RNZ46_09200.
2) 2-(alpha-Hydroxyethyl)thiamine diphosphate + Enzyme N6-(lipoyl)lysine <=> [Dihydrolipoyllysine-residue acetyltransferase] S-acetyldihydrolipoyllysine + Thiamin diphosphate (R03270, EC 1.2.4.1). Catalysed by pyruvate dehydrogenase E1 component subunit alpha: pdhA; pyruvate dehydrogenase E1 component subunit beta: RNZ46_09200.
3) [Dihydrolipoyllysine-residue acetyltransferase] S-acetyldihydrolipoyllysine <=> Acetyl-CoA + Enzyme N6-(dihydrolipoyl)lysine. Acetyl-CoA + Enzyme N6-(dihydrolipoyl)lysine <=> CoA + [Dihydrolipoyllysine-residue acetyltransferase] S-acetyldihydrolipoyllysine (R02569, EC 2.3.1.12). Catalysed by pyruvate dehydrogenase E2 component (dihydrolipoyllysine-residue acetyltransferase): RNZ46_03955.
* Alternative to steps 1-3: Pyruvate => Acetyl-CoA. Pyruvate + CoA + NAD+ <=> Acetyl-CoA + CO2 + NADH + H+ (R00209, EC 1.2.1.104). Catalysed by pyruvate dehydrogenase E1 component subunit alpha: pdhA; pyruvate dehydrogenase E1 component subunit beta: RNZ46_09200; dihydrolipoyl dehydrogenase: lpdA (RNZ46_01840), lpdA (RNZ46_01945); pyruvate dehydrogenase E2 component (dihydrolipoyllysine-residue acetyltransferase): RNZ46_03955.
4) Enzyme N6-(dihydrolipoyl)lysine <=> Enzyme N6-(lipoyl)lysine. Enzyme N6-(dihydrolipoyl)lysine + NAD+ <=> Enzyme N6-(lipoyl)lysine + NADH + H+ (R07618, EC 1.8.1.4). Catalysed by dihydrolipoyl dehydrogenase: lpdA.

Further reactions
* alpha-D-Glucose <=> beta-D-Glucose (R01602, EC 5.1.3.3). Catalysed by aldose 1-epimerase: RNZ46_03640.
* beta-D-Glucose => beta-D-Glucose 6-phosphate. ATP + beta-D-Glucose <=> ADP + beta-D-Glucose 6-phosphate (R01600, EC 2.7.1.2). Catalysed by glucokinase: RNZ46_14245.
* alpha-D-Glucose 6-phosphate <=> beta-D-Glucose 6-phosphate (R02739, EC 5.3.1.9). Catalysed by glucose-6-phosphate isomerase: pgi.
* alpha-D-Glucose 6-phosphate <=> beta-D-Fructose 6-phosphate (R02740, EC 5.3.1.9). Catalysed by glucose-6-phosphate isomerase: pgi.
* Acetate => Acetyl-CoA. ATP + Acetate + CoA <=> AMP + Diphosphate + Acetyl-CoA (R00235, EC 6.2.1.1). Catalysed by acetyl-CoA synthetase: acs (RNZ46_11945).
* D-Glucose 1-phosphate => alpha-D-Glucose. D-Glucose 1-phosphate + H2O <=> alpha-D-Glucose + Orthophosphate (R00947, EC 3.1.3.10). Catalysed by glucose-1-phosphatase: RNZ46_16885.

Modules complete in this genome
* Glycolysis, core module involving three-carbon compounds (M00002)
* Gluconeogenesis, oxaloacetate => fructose-6P (M00003)
* Glycolysis (Embden-Meyerhof pathway), glucose => pyruvate (M00001)
* Pyruvate oxidation, pyruvate => acetyl-CoA (M00307)
